SLAMF1
Organism: Bos taurus

Receptors in cell-cell communication lists:
1. SLAMF1: listed by ConnectomeDB2025; inferred from the human pair; PMID 25799045, 30058241